One subsystem of EMBL GEMs Thermosynechococcus elongatus BP 1, a genome-scale metabolic model of Thermosynechococcus elongatus BP 1: 72 reactions and 10 genes.
The model file names no subsystems; reactions are grouped by the subsystem or pathway that their identifiers have in BiGG, VMH, KEGG or MetaCyc, so a group may be only a fragment of its pathway.

1. Acyl-(acyl carrier protein):phosphate acyltransferase (C12:0)
   Dodecanoyl-ACP (n-C12:0ACP) + H+ + Phosphate => Acyl carrier protein + Dodecanoly-phosphate (n-C12:0)  (cytosol)
   Genes: NP_681634.2

2. Acylphosphatase (C12:0)
   Dodecanoly-phosphate (n-C12:0) + H2O => Dodecanoate (n-C12:0) + 2 H+ + Phosphate  (cytosol)

3. 2-acyl-glycerophospho-ethanolamine acyltransferase (n-C12:0)
   2-Acyl-sn-glycero-3-phosphoethanolamine (n-C12:0) + ATP + Dodecanoate (n-C12:0) => AMP + Phosphatidylethanolamine (didodecanoyl, n-C12:0) + Diphosphate  (cytosol)
   Genes: NP_683025.1

4. 2-acyl-glycerophospho-glycerol acyltransferase (n-C12:0)
   2-Acyl-sn-glycero-3-phosphoglycerol (n-C12:0) + ATP + Dodecanoate (n-C12:0) => AMP + Phosphatidylglycerol (didodecanoyl, n-C12:0) + Diphosphate  (cytosol)
   Genes: NP_683025.1

5. Acyl-(acyl carrier protein):phosphate acyltransferase (C14:0)
   H+ + Myristoyl-ACP (n-C14:0ACP) + Phosphate => Acyl carrier protein + Tetradecanoyl-phosphate (n-C14:0)  (cytosol)
   Genes: NP_681634.2

6. Acylphosphatase (C14:0)
   H2O + Tetradecanoyl-phosphate (n-C14:0) => 2 H+ + Phosphate + Tetradecanoate (n-C14:0)  (cytosol)

7. 2-acyl-glycerophospho-ethanolamine acyltransferase (n-C14:0)
   2-Acyl-sn-glycero-3-phosphoethanolamine (n-C14:0) + ATP + Tetradecanoate (n-C14:0) => AMP + Phosphatidylethanolamine (ditetradecanoyl, n-C14:0) + Diphosphate  (cytosol)
   Genes: NP_683025.1

8. 2-acyl-glycerophospho-glycerol acyltransferase (n-C14:0)
   2-Acyl-sn-glycero-3-phosphoglycerol (n-C14:0) + ATP + Tetradecanoate (n-C14:0) => AMP + Phosphatidylglycerol (ditetradecanoyl, n-C14:0) + Diphosphate  (cytosol)
   Genes: NP_683025.1

9. Acyl-(acyl carrier protein):phosphate acyltransferase (C14:1)
   H+ + Phosphate + Cis-tetradec-7-enoyl-[acyl-carrier protein] (n-C14:1) => Acyl carrier protein + Tetradecanoyl-phosphate (n-C14:1)  (cytosol)
   Genes: NP_681634.2

10. Acylphosphatase (C14:1)
   H2O + Tetradecanoyl-phosphate (n-C14:1) => 2 H+ + Phosphate + Tetradecenoate (n-C14:1)  (cytosol)

11. 2-acyl-glycerophospho-glycerol acyltransferase (n-C14:1)
   2-Acyl-sn-glycero-3-phosphoglycerol (n-C14:1) + ATP + Tetradecenoate (n-C14:1) => AMP + Phosphatidylglycerol (ditetradec-7-enoyl, n-C14:1) + Diphosphate  (cytosol)
   Genes: NP_683025.1

12. Acyl-(acyl carrier protein):phosphate acyltransferase (C16:0)
   H+ + Palmitoyl-ACP (n-C16:0ACP) + Phosphate => Acyl carrier protein + Hexadecanoyl-phosphate (n-C16:0)  (cytosol)
   Genes: NP_681634.2

13. Acylphosphatase (C16:0)
   H2O + Hexadecanoyl-phosphate (n-C16:0) => 2 H+ + Hexadecanoate (n-C16:0) + Phosphate  (cytosol)

14. 2-acyl-glycerophospho-ethanolamine acyltransferase (n-C16:0), EC 2.3.1.40
   2-Acyl-sn-glycero-3-phosphoethanolamine (n-C16:0) + ATP + Hexadecanoate (n-C16:0) => AMP + Phosphatidylethanolamine (dihexadecanoyl, n-C16:0) + Diphosphate  (cytosol)
   Genes: NP_683025.1

15. 2-acyl-glycerophospho-glycerol acyltransferase (n-C16:0)
   2-Acyl-sn-glycero-3-phosphoglycerol (n-C16:0) + ATP + Hexadecanoate (n-C16:0) => AMP + Phosphatidylglycerol (dihexadecanoyl, n-C16:0) + Diphosphate  (cytosol)
   Genes: NP_683025.1

16. Acyl-(acyl carrier protein):phosphate acyltransferase (C16:1)
   H+ + Cis-hexadec-9-enoyl-[acyl-carrier protein] (n-C16:1) + Phosphate => Acyl carrier protein + Hexadecanoyl-phosphate (n-C16:1)  (cytosol)
   Genes: NP_681634.2

17. Acylphosphatase (C16:1)
   H2O + Hexadecanoyl-phosphate (n-C16:1) => 2 H+ + Hexadecenoate (n-C16:1) + Phosphate  (cytosol)

18. 2-acyl-glycerophospho-ethanolamine acyltransferase (n-C16:1)
   2-Acyl-sn-glycero-3-phosphoethanolamine (n-C16:1) + ATP + Hexadecenoate (n-C16:1) => AMP + Phosphatidylethanolamine (dihexadec-9enoyl, n-C16:1) + Diphosphate  (cytosol)
   Genes: NP_683025.1

19. 2-acyl-glycerophospho-glycerol acyltransferase (n-C16:1)
   2-Acyl-sn-glycero-3-phosphoglycerol (n-C16:1) + ATP + Hexadecenoate (n-C16:1) => AMP + Phosphatidylglycerol (dihexadec-9-enoyl, n-C16:1) + Diphosphate  (cytosol)
   Genes: NP_683025.1

20. Acyl-(acyl carrier protein):phosphate acyltransferase (C18:0)
   H+ + Octadecanoyl-ACP (n-C18:0ACP) + Phosphate => Acyl carrier protein + Octadecanoyl-phosphate (n-C18:0)  (cytosol)
   Genes: NP_681634.2

21. Acylphosphatase (C18:0)
   H2O + Octadecanoyl-phosphate (n-C18:0) => 2 H+ + Octadecanoate (n-C18:0) + Phosphate  (cytosol)

22. 2-acyl-glycerophospho-ethanolamine acyltransferase (n-C18:0), EC 2.3.1.40
   2-Acyl-sn-glycero-3-phosphoethanolamine (n-C18:0) + ATP + Octadecanoate (n-C18:0) => AMP + Phosphatidylethanolamine (dioctadecanoyl, n-C18:0) + Diphosphate  (cytosol)
   Genes: NP_683025.1

23. Acyl-(acyl carrier protein):phosphate acyltransferase (C18:1)
   H+ + Cis-octadec-11-enoyl-[acyl-carrier protein] (n-C18:1) + Phosphate => Acyl carrier protein + Octadecanoyl-phosphate (n-C18:1)  (cytosol)
   Genes: NP_681634.2

24. Acylphosphatase (C18:1)
   H2O + Octadecanoyl-phosphate (n-C18:1) => 2 H+ + Octadecenoate (n-C18:1) + Phosphate  (cytosol)

25. 2-acyl-glycerophospho-glycerol acyltransferase (n-C18:1)
   2-Acyl-sn-glycero-3-phosphoglycerol (n-C18:1) + ATP + Octadecenoate (n-C18:1) => AMP + Phosphatidylglycerol (dioctadec-11-enoyl, n-C18:1) + Diphosphate  (cytosol)
   Genes: NP_683025.1

26. Diacylglycerol kinase (n-C12:0)
   1,2-Diacyl-sn-glycerol (didodecanoyl, n-C12:0) + ATP => ADP + H+ + 1,2-didodecanoyl-sn-glycerol 3-phosphate  (cytosol)
   Genes: NP_682376.1

27. Diacylglycerol kinase (n-C14:0)
   1,2-Diacyl-sn-glycerol (ditetradecanoyl, n-C14:0) + ATP => ADP + H+ + 1,2-ditetradecanoyl-sn-glycerol 3-phosphate  (cytosol)
   Genes: NP_682376.1

28. Diacylglycerol kinase (n-C16:0), EC 2.7.1.107
   1,2-Diacyl-sn-glycerol (dihexadecanoyl, n-C16:0) + ATP => ADP + H+ + 1,2-dihexadecanoyl-sn-glycerol 3-phosphate  (cytosol)
   Genes: NP_682376.1

29. CDP-diacylglycerol synthetase (n-C16:0), EC 2.7.7.41
   CTP + H+ + 1,2-dihexadecanoyl-sn-glycerol 3-phosphate => CDP-1,2-dihexadecanoylglycerol + Diphosphate  (cytosol)
   Genes: NP_682898.1

30. Phosphatidylglycerol synthase (n-C16:0), EC 2.7.8.5
   CDP-1,2-dihexadecanoylglycerol + Glycerol 3-phosphate => CMP + H+ + Phosphatidylglycerophosphate (dihexadecanoyl, n-C16:0)  (cytosol)
   Genes: NP_682065.1

31. Diacylglycerol kinase (n-C18:0)
   1,2-Diacyl-sn-glycerol (dioctadecanoyl, n-C18:0) + ATP => ADP + H+ + 1,2-dioctadecanoyl-sn-glycerol 3-phosphate  (cytosol)
   Genes: NP_682376.1

32. CDP-diacylglycerol synthetase (n-C18:0), EC 2.7.7.41
   CTP + H+ + 1,2-dioctadecanoyl-sn-glycerol 3-phosphate => CDP-1,2-dioctadecanoylglycerol + Diphosphate  (cytosol)
   Genes: NP_682898.1

33. Phosphatidylglycerol synthase (n-C18:0), EC 2.7.8.5
   CDP-1,2-dioctadecanoylglycerol + Glycerol 3-phosphate => CMP + H+ + Phosphatidylglycerophosphate (dioctadecanoyl, n-C18:0)  (cytosol)
   Genes: NP_682065.1

34. Lysophospholipase L2 (2-acylglycerophosphoglycerol, n-C16:1)
   2-Acyl-sn-glycero-3-phosphoglycerol (n-C16:1) + H2O => Glycerophosphoglycerol + H+ + Hexadecenoate (n-C16:1)  (cytosol)

35. Glycerophosphodiester phosphodiesterase (Glycerophosphoglycerol), EC 3.1.4.46
   Glycerophosphoglycerol + H2O => Glycerol + Glycerol 3-phosphate + H+  (cytosol)

36. Glycerol-3-phosphate acyltransferase (C16:0), EC 2.3.1.15
   Glycerol 3-phosphate + Palmitoyl-ACP (n-C16:0ACP) => 1-hexadecanoyl-sn-glycerol 3-phosphate + Acyl carrier protein  (cytosol)
   Genes: NP_681634.2 or NP_681898.1

37. 1-hexadecanoyl-sn-glycerol 3-phosphate O-acyltransferase (n-C16:0), EC 2.3.1.51
   1-hexadecanoyl-sn-glycerol 3-phosphate + Palmitoyl-ACP (n-C16:0ACP) => Acyl carrier protein + 1,2-dihexadecanoyl-sn-glycerol 3-phosphate  (cytosol)
   Genes: NP_680833.1 or NP_681016.1 or NP_681595.1

38. Glycerol-3-phosphate acyltransferase (C16:1), EC 2.3.1.15
   Glycerol 3-phosphate + Cis-hexadec-9-enoyl-[acyl-carrier protein] (n-C16:1) => 1-hexadec-9-enoyl-sn-glycerol 3-phosphate + Acyl carrier protein  (cytosol)
   Genes: NP_681634.2 or NP_681898.1

39. 1-hexadec-7-enoyl-sn-glycerol 3-phosphate O-acyltransferase (n-C16:1), EC 2.3.1.51
   1-hexadec-9-enoyl-sn-glycerol 3-phosphate + Cis-hexadec-9-enoyl-[acyl-carrier protein] (n-C16:1) => Acyl carrier protein + 1,2-dihexadec-9-enoyl-sn-glycerol 3-phosphate  (cytosol)
   Genes: NP_680833.1

40. CDP-diacylglycerol synthetase (n-C16:1), EC 2.7.7.41
   CTP + H+ + 1,2-dihexadec-9-enoyl-sn-glycerol 3-phosphate => CDP-1,2-dihexadec-9-enoylglycerol + Diphosphate  (cytosol)
   Genes: NP_682898.1

41. Phosphatidylglycerol synthase (n-C16:1), EC 2.7.8.5
   CDP-1,2-dihexadec-9-enoylglycerol + Glycerol 3-phosphate => CMP + H+ + Phosphatidylglycerophosphate (dihexadec-9-enoyl, n-C16:1)  (cytosol)
   Genes: NP_682065.1

42. Glycerol-3-phosphate acyltransferase (C18:0), EC 2.3.1.15
   Glycerol 3-phosphate + Octadecanoyl-ACP (n-C18:0ACP) => 1-octadecanoyl-sn-glycerol 3-phosphate + Acyl carrier protein  (cytosol)
   Genes: NP_681634.2 or NP_681898.1

43. 1-octadecanoyl-sn-glycerol 3-phosphate O-acyltransferase (n-C18:0), EC 2.3.1.51
   1-octadecanoyl-sn-glycerol 3-phosphate + Octadecanoyl-ACP (n-C18:0ACP) => Acyl carrier protein + 1,2-dioctadecanoyl-sn-glycerol 3-phosphate  (cytosol)
   Genes: NP_680833.1

44. Glycerol-3-phosphate acyltransferase (C18:1), EC 2.3.1.15
   Glycerol 3-phosphate + Cis-octadec-11-enoyl-[acyl-carrier protein] (n-C18:1) => 1-octadec-11-enoyl-sn-glycerol 3-phosphate + Acyl carrier protein  (cytosol)
   Genes: NP_681634.2 or NP_681898.1

45. 1-octadec-7-enoyl-sn-glycerol 3-phosphate O-acyltransferase (n-C18:1), EC 2.3.1.51
   1-octadec-11-enoyl-sn-glycerol 3-phosphate + Cis-octadec-11-enoyl-[acyl-carrier protein] (n-C18:1) => Acyl carrier protein + 1,2-dioctadec-11-enoyl-sn-glycerol 3-phosphate  (cytosol)
   Genes: NP_680833.1

46. CDP-diacylglycerol synthetase (n-C18:1), EC 2.7.7.41
   CTP + H+ + 1,2-dioctadec-11-enoyl-sn-glycerol 3-phosphate => CDP-1,2-dioctadec-11-enoylglycerol + Diphosphate  (cytosol)
   Genes: NP_682898.1

47. Phosphatidylglycerol synthase (n-C18:1), EC 2.7.8.5
   CDP-1,2-dioctadec-11-enoylglycerol + Glycerol 3-phosphate => CMP + H+ + Phosphatidylglycerophosphate (dioctadec-11-enoyl, n-C18:1)  (cytosol)
   Genes: NP_682065.1

48. Glycerol-3-phosphate dehydrogenase (NAD), EC 1.1.1.94
   Glycerol 3-phosphate + NAD+ <=> Dihydroxyacetone phosphate + H+ + NADH  (cytosol)
   Genes: NP_682901.1

49. Lysophospholipase L2 (2-acylglycerophosphoglycerol, n-C18:0)
   2-Acyl-sn-glycero-3-phosphoglycerol (n-C18:0) + H2O => Glycerophosphoglycerol + H+ + Octadecanoate (n-C18:0)  (cytosol)

50. Lysophospholipase L2 (2-acylglycerophosphoglycerol, n-C18:1)
   2-Acyl-sn-glycero-3-phosphoglycerol (n-C18:1) + H2O => Glycerophosphoglycerol + H+ + Octadecenoate (n-C18:1)  (cytosol)

51. Phosphatidate phosphatase (periplasmic, n-C12:0)
   H2O + 1,2-didodecanoyl-sn-glycerol 3-phosphate => 1,2-Diacyl-sn-glycerol (didodecanoyl, n-C12:0) + Phosphate  (periplasm)

52. Phosphatidate phosphatase (periplasmic, n-C14:0)
   H2O + 1,2-ditetradecanoyl-sn-glycerol 3-phosphate => 1,2-Diacyl-sn-glycerol (ditetradecanoyl, n-C14:0) + Phosphate  (periplasm)

53. Phosphatidate phosphatase (periplasmic, n-C16:0), EC 3.1.3.4
   H2O + 1,2-dihexadecanoyl-sn-glycerol 3-phosphate => 1,2-Diacyl-sn-glycerol (dihexadecanoyl, n-C16:0) + Phosphate  (periplasm)

54. Phosphatidate phosphatase (periplasmic, n-C18:0)
   H2O + 1,2-dioctadecanoyl-sn-glycerol 3-phosphate => 1,2-Diacyl-sn-glycerol (dioctadecanoyl, n-C18:0) + Phosphate  (periplasm)

55. Phosphatidylglycerol phosphate phosphatase (periplasm, n-C16:0), EC 3.1.3.27
   H2O + Phosphatidylglycerophosphate (dihexadecanoyl, n-C16:0) => Phosphatidylglycerol (dihexadecanoyl, n-C16:0) + Phosphate  (periplasm)

56. Phospholipase A1 (phosphatidylglycerol, n-C16:0) (periplasm)
   H2O + Phosphatidylglycerol (dihexadecanoyl, n-C16:0) => 2-Acyl-sn-glycero-3-phosphoglycerol (n-C16:0) + H+ + Hexadecanoate (n-C16:0)  (periplasm)

57. Phospholipase A2 (phosphatidylglycerol, n-C16:0) (periplasm)
   H2O + Phosphatidylglycerol (dihexadecanoyl, n-C16:0) => 1-Acyl-sn-glycero-3-phosphoglycerol (n-C16:0) + H+ + Hexadecanoate (n-C16:0)  (periplasm)

58. Lysophospholipase L1 (2-acylglycerophosphoglycerol, n-C16:0) (periplasm)
   1-Acyl-sn-glycero-3-phosphoglycerol (n-C16:0) + H2O => Glycerophosphoglycerol + H+ + Hexadecanoate (n-C16:0)  (periplasm)

59. Phosphatidylglycerol phosphate phosphatase (periplasm, n-C16:1), EC 3.1.3.27
   H2O + Phosphatidylglycerophosphate (dihexadec-9-enoyl, n-C16:1) => Phosphatidylglycerol (dihexadec-9-enoyl, n-C16:1) + Phosphate  (periplasm)

60. Phospholipase A1 (phosphatidylglycerol, n-C16:1) (periplasm)
   H2O + Phosphatidylglycerol (dihexadec-9-enoyl, n-C16:1) => 2-Acyl-sn-glycero-3-phosphoglycerol (n-C16:1) + H+ + Hexadecenoate (n-C16:1)  (periplasm)

61. Phosphatidylglycerol phosphate phosphatase (periplasm, n-C18:0), EC 3.1.3.27
   H2O + Phosphatidylglycerophosphate (dioctadecanoyl, n-C18:0) => Phosphatidylglycerol (dioctadecanoyl, n-C18:0) + Phosphate  (periplasm)

62. Phospholipase A1 (phosphatidylglycerol, n-C18:0) (periplasm)
   H2O + Phosphatidylglycerol (dioctadecanoyl, n-C18:0) => 2-Acyl-sn-glycero-3-phosphoglycerol (n-C18:0) + H+ + Octadecanoate (n-C18:0)  (periplasm)

63. Phosphatidylglycerol phosphate phosphatase (periplasm, n-C18:1), EC 3.1.3.27
   H2O + Phosphatidylglycerophosphate (dioctadec-11-enoyl, n-C18:1) => Phosphatidylglycerol (dioctadec-11-enoyl, n-C18:1) + Phosphate  (periplasm)

64. Phospholipase A1 (phosphatidylglycerol, n-C18:1) (periplasm)
   H2O + Phosphatidylglycerol (dioctadec-11-enoyl, n-C18:1) => 2-Acyl-sn-glycero-3-phosphoglycerol (n-C18:1) + H+ + Octadecenoate (n-C18:1)  (periplasm)

65. Phospholipase A1 (phosphatidylethanolamine, n-C12:0) (periplasm)
   H2O + Phosphatidylethanolamine (didodecanoyl, n-C12:0) => 2-Acyl-sn-glycero-3-phosphoethanolamine (n-C12:0) + Dodecanoate (n-C12:0) + H+  (periplasm)

66. Phospholipase A1 (phosphatidylethanolamine, n-C14:0) (periplasm)
   H2O + Phosphatidylethanolamine (ditetradecanoyl, n-C14:0) => 2-Acyl-sn-glycero-3-phosphoethanolamine (n-C14:0) + H+ + Tetradecanoate (n-C14:0)  (periplasm)

67. Phospholipase A1 (phosphatidylethanolamine, n-C16:0) (periplasm), EC 3.1.1.32
   H2O + Phosphatidylethanolamine (dihexadecanoyl, n-C16:0) => 2-Acyl-sn-glycero-3-phosphoethanolamine (n-C16:0) + H+ + Hexadecanoate (n-C16:0)  (periplasm)

68. Phospholipase A1 (phosphatidylethanolamine, n-C16:1) (periplasm)
   H2O + Phosphatidylethanolamine (dihexadec-9enoyl, n-C16:1) => 2-Acyl-sn-glycero-3-phosphoethanolamine (n-C16:1) + H+ + Hexadecenoate (n-C16:1)  (periplasm)

69. Phospholipase A1 (phosphatidylethanolamine, n-C18:0) (periplasm), EC 3.1.1.32
   H2O + Phosphatidylethanolamine (dioctadecanoyl, n-C18:0) => 2-Acyl-sn-glycero-3-phosphoethanolamine (n-C18:0) + H+ + Octadecanoate (n-C18:0)  (periplasm)

70. Phospholipase A1 (phosphatidylglycerol, n-C12:0) (periplasm)
   H2O + Phosphatidylglycerol (didodecanoyl, n-C12:0) => 2-Acyl-sn-glycero-3-phosphoglycerol (n-C12:0) + Dodecanoate (n-C12:0) + H+  (periplasm)

71. Phospholipase A1 (phosphatidylglycerol, n-C14:0) (periplasm)
   H2O + Phosphatidylglycerol (ditetradecanoyl, n-C14:0) => 2-Acyl-sn-glycero-3-phosphoglycerol (n-C14:0) + H+ + Tetradecanoate (n-C14:0)  (periplasm)

72. Phospholipase A1 (phosphatidylglycerol, n-C14:1) (periplasm)
   H2O + Phosphatidylglycerol (ditetradec-7-enoyl, n-C14:1) => 2-Acyl-sn-glycero-3-phosphoglycerol (n-C14:1) + H+ + Tetradecenoate (n-C14:1)  (periplasm)

Genes: NP_683025.1, NP_681634.2, NP_680833.1, NP_681016.1, NP_681595.1, NP_682376.1, NP_682898.1, NP_681898.1, NP_682901.1, NP_682065.1

Subsystem: Glycerophospholipid metabolism